MapMan bin: Protein homeostasis > protein quality control > smallHsp holdase chaperone activities > class-M-II protein
Species: Erigeron canadensis
Database: MapMan bin assignment (PLAZA 5.0)
Identifier: 19.1.8.9
Parent bin: Protein homeostasis > protein quality control > smallHsp holdase chaperone activities

Genes assigned to this bin (1):
- ECA247G2241
